A KEGG organism pathway
Organism: Leptospirillum ferriphilum ML-04 (Prokaryotes > Bacteria > Nitrospirota > Leptospirillum)
Derived from the reference map by orthology, which does not show that the pathway is active here.

[Reactions]
beta-Alanine => Pantothenate. ATP + (R)-Pantoate + beta-Alanine <=> AMP + Diphosphate + Pantothenate (R02473, EC 6.3.2.1). Catalysed by pantoate--beta-alanine ligase: LFML04_0292.
L-Aspartate => beta-Alanine. L-Aspartate <=> beta-Alanine + CO2 (R00489, EC 4.1.1.11, 4.1.1.15). Catalysed by aspartate 1-decarboxylase: LFML04_2066; glutamate decarboxylase: LFML04_0731.

[Compounds on the reference map, across all species]
Acetyl-CoA; L-Aspartate; Malonyl-CoA; beta-Alanine; Propanoyl-CoA; Uracil; L-Histidine; 3-Oxopropanoate; Spermidine; 4-Aminobutanoate; Malonate; Carnosine; 5,6-Dihydrouracil; 4-Aminobutyraldehyde; Spermine; Propynoate; Pantothenate; Propenoyl-CoA; 1,3-Diaminopropane; 3-Hydroxypropanoate; N-Acetyl-beta-alanine; beta-Alanyl-N(pi)-methyl-L-histidine; beta-Alanyl-CoA; 3-Ureidopropionate; D-4'-Phosphopantothenate; Quinolinate; beta-Alanyl-L-arginine; beta-Alanyl-L-lysine; 3-Aminopropanal; 3-Hydroxypropionyl-CoA; beta-Nitropropanoate; 3-Aminopropiononitrile

This pathway is beta-Alanine metabolism - Leptospirillum ferriphilum ML-04.
KEGG pathway lfi00410
Class: Metabolism > Metabolism of other amino acids

[Related pathways]
Fatty acid biosynthesis; Pyrimidine metabolism; Alanine, aspartate and glutamate metabolism; Arginine and proline metabolism; Cyanoamino acid metabolism; Propanoate metabolism; Pantothenate and CoA biosynthesis
